# Cell wall organisation > cellulose > cellulose synthase complex (CSC) > CSC trafficking > regulatory protein (PATROL1)

Organism: Dioscorea dumetorum
Source: MapMan bin assignment (PLAZA 5.0)

Genes assigned to this bin (1):
- DDU469G0112

Identifier: 21.1.1.3.2
Parent bin: Cell wall organisation > cellulose > cellulose synthase complex (CSC) > CSC trafficking
